Pathway: Ubiquinone and other terpenoid-quinone biosynthesis - Neoasaia chiangmaiensis
KEGG pathway nch00130
Organism: Neoasaia chiangmaiensis (Prokaryotes > Bacteria > Alphaproteobacteria > Neoasaia)
Projected from a reference pathway through KEGG orthologs, so not all of it need apply to this organism.
Class: Metabolism > Metabolism of cofactors and vitamins

[Ubiquinone biosynthesis, prokaryotes, chorismate (+ polyprenyl-PP) => ubiquinol (module M00117, partly present)]
(1) Chorismate <=> 4-Hydroxybenzoate. Reaction R01302. No gene is listed for this step.
(2) 4-Hydroxybenzoate + all-trans-Polyprenyl diphosphate => 4-Hydroxy-3-polyprenylbenzoate. all-trans-Polyprenyl diphosphate + 4-Hydroxybenzoate <=> 4-Hydroxy-3-polyprenylbenzoate + Diphosphate (R05000, EC 2.5.1.39). Catalysed by 4-hydroxybenzoate polyprenyltransferase: A0U93_04210.
(3) 4-Hydroxy-3-polyprenylbenzoate => 2-Polyprenylphenol. Reaction R04985. No gene is listed for this step.
(4) 2-Polyprenylphenol => 2-Polyprenyl-6-hydroxyphenol. Reaction R08768. No gene is listed for this step.
(5) 2-Polyprenyl-6-hydroxyphenol => 2-Polyprenyl-6-methoxyphenol. 2-Polyprenyl-6-hydroxyphenol + S-Adenosyl-L-methionine <=> 2-Polyprenyl-6-methoxyphenol + S-Adenosyl-L-homocysteine (R08769, EC 2.1.1.222). Catalysed by 2-polyprenyl-6-hydroxyphenyl methylase / 3-demethylubiquinone-9 3-methyltransferase: A0U93_02675.
(6) 2-Polyprenyl-6-methoxyphenol => 2-Methoxy-6-all-trans-polyprenyl-1,4-benzoquinol. 2-Polyprenyl-6-methoxyphenol + Oxygen <=> 2-Methoxy-6-all-trans-polyprenyl-1,4-benzoquinol + H2O (R12658, EC 1.14.13.-). Catalysed by 2-octaprenyl-6-methoxyphenol hydroxylase: A0U93_11885.
(7) 2-Methoxy-6-all-trans-polyprenyl-1,4-benzoquinol => 5-Methoxy-2-methyl-3-(all-trans-polyprenyl)benzene-1,4-diol. S-Adenosyl-L-methionine + 2-Methoxy-6-all-trans-polyprenyl-1,4-benzoquinol <=> S-Adenosyl-L-homocysteine + 5-Methoxy-2-methyl-3-(all-trans-polyprenyl)benzene-1,4-diol (R09737, EC 2.1.1.201). Catalysed by demethylmenaquinone methyltransferase / 2-methoxy-6-polyprenyl-1,4-benzoquinol methylase: A0U93_00920, ubiE (A0U93_02900).
(8) 5-Methoxy-2-methyl-3-(all-trans-polyprenyl)benzene-1,4-diol => 3-Demethylubiquinol. Reaction R12067. No gene is listed for this step.
(9) 3-Demethylubiquinol => Ubiquinol. S-Adenosyl-L-methionine + 3-Demethylubiquinol <=> S-Adenosyl-L-homocysteine + Ubiquinol (R12657, EC 2.1.1.64). Catalysed by 2-polyprenyl-6-hydroxyphenyl methylase / 3-demethylubiquinone-9 3-methyltransferase: A0U93_02675.

[Further reactions]
- Demethylmenaquinol => Menaquinol. Demethylmenaquinol + S-Adenosyl-L-methionine <=> Menaquinol + S-Adenosyl-L-homocysteine (R09736, EC 2.1.1.163). Catalysed by demethylmenaquinone methyltransferase / 2-methoxy-6-polyprenyl-1,4-benzoquinol methylase: A0U93_00920, ubiE.
- Phylloquinone => Phylloquinol. Phylloquinone + NADH + H+ <=> Phylloquinol + NAD+ (R03816, EC 1.6.5.2). Catalysed by NAD(P)H dehydrogenase (quinone): A0U93_07180; NAD(P)H dehydrogenase (quinone): A0U93_00255.
- Menaquinone => Menaquinol. Menaquinone + H+ + NADH <=> Menaquinol + NAD+ (R02964, EC 1.6.5.2). Catalysed by NAD(P)H dehydrogenase (quinone): A0U93_07180; NAD(P)H dehydrogenase (quinone): A0U93_00255.
- 2-Polyprenyl-6-methoxyphenol + Oxygen <=> 2-Polyprenyl-6-methoxy-1,4-benzoquinone + H2O (R08773, EC 1.14.13.-). Catalysed by 2-octaprenyl-6-methoxyphenol hydroxylase: A0U93_11885.
- 2-Polyprenyl-6-methoxy-1,4-benzoquinone + S-Adenosyl-L-methionine <=> 2-Polyprenyl-3-methyl-6-methoxy-1,4-benzoquinone + S-Adenosyl-L-homocysteine (R08774). Catalysed by demethylmenaquinone methyltransferase / 2-methoxy-6-polyprenyl-1,4-benzoquinol methylase: A0U93_00920, ubiE.
